Carubv10014475m.g targets (part 1 of 2)
Capsella rubella, PlantRegMap

Method: promoter motif matches that lie in conserved elements or pass the FunTFBS conservation filter

Targets with a functional binding site (FunTFBS) (501):
Carubv10003279m.g, Carubv10000161m.g, Carubv10026124m.g, Carubv10010221m.g, Carubv10023220m.g, Carubv10014477m.g, Carubv10013294m.g, Carubv10019902m.g, Carubv10015230m.g, Carubv10004360m.g, Carubv10024413m.g, Carubv10022083m.g, Carubv10005111m.g, Carubv10019401m.g, Carubv10026700m.g, Carubv10005759m.g, Carubv10026297m.g, Carubv10003162m.g, Carubv10007492m.g, Carubv10025734m.g, Carubv10022001m.g, Carubv10009480m.g, Carubv10019246m.g, Carubv10002774m.g, Carubv10014951m.g,
Carubv10014981m.g, Carubv10014378m.g, Carubv10010948m.g, Carubv10016322m.g, Carubv10006270m.g, Carubv10012280m.g, Carubv10025703m.g, Carubv10011594m.g, Carubv10028340m.g, Carubv10012492m.g, Carubv10014927m.g, Carubv10003498m.g, Carubv10028088m.g, Carubv10014015m.g, Carubv10007035m.g, Carubv10026229m.g, Carubv10004122m.g, Carubv10021058m.g, Carubv10009515m.g, Carubv10019323m.g, Carubv10025696m.g, Carubv10003876m.g, Carubv10018295m.g, Carubv10018846m.g, Carubv10006639m.g,
Carubv10013815m.g, Carubv10005959m.g, Carubv10001209m.g, Carubv10014768m.g, Carubv10012722m.g, Carubv10027640m.g, Carubv10023691m.g, Carubv10012836m.g, Carubv10023299m.g, Carubv10016563m.g, Carubv10012651m.g, Carubv10021633m.g, Carubv10000217m.g, Carubv10000826m.g, Carubv10010920m.g, Carubv10010351m.g, Carubv10011313m.g, Carubv10015752m.g, Carubv10007486m.g, Carubv10011796m.g, Carubv10004620m.g, Carubv10004980m.g, Carubv10002533m.g, Carubv10006448m.g, Carubv10018986m.g,
Carubv10005928m.g, Carubv10004542m.g, Carubv10021601m.g, Carubv10023524m.g, Carubv10021262m.g, Carubv10005475m.g, Carubv10006575m.g, Carubv10003629m.g, Carubv10018786m.g, Carubv10010522m.g, Carubv10006206m.g, Carubv10001786m.g, Carubv10015411m.g, Carubv10022428m.g, Carubv10001877m.g, Carubv10024001m.g, Carubv10022183m.g, Carubv10025554m.g, Carubv10010913m.g, Carubv10027659m.g, Carubv10006021m.g, Carubv10001771m.g, Carubv10015848m.g, Carubv10019547m.g, Carubv10020022m.g,
Carubv10021266m.g, Carubv10012464m.g, Carubv10014259m.g, Carubv10026604m.g, Carubv10003804m.g, Carubv10027930m.g, Carubv10007713m.g, Carubv10019533m.g, Carubv10000086m.g, Carubv10011223m.g, Carubv10003905m.g, Carubv10027179m.g, Carubv10015628m.g, Carubv10026219m.g, Carubv10007097m.g, Carubv10000823m.g, Carubv10003419m.g, Carubv10006197m.g, Carubv10017645m.g, Carubv10012998m.g, Carubv10013218m.g, Carubv10006185m.g, Carubv10027871m.g, Carubv10018690m.g, Carubv10004636m.g,
Carubv10000393m.g, Carubv10001538m.g, Carubv10015333m.g, Carubv10007634m.g, Carubv10003879m.g, Carubv10007586m.g, Carubv10006858m.g, Carubv10024141m.g, Carubv10011860m.g, Carubv10021514m.g, Carubv10019195m.g, Carubv10020148m.g, Carubv10009350m.g, Carubv10028430m.g, Carubv10018930m.g, Carubv10028295m.g, Carubv10003475m.g, Carubv10018685m.g, Carubv10011722m.g, Carubv10003081m.g, Carubv10006449m.g, Carubv10020528m.g, Carubv10009357m.g, Carubv10025478m.g, Carubv10017861m.g,
Carubv10002615m.g, Carubv10022096m.g, Carubv10002846m.g, Carubv10004275m.g, Carubv10010081m.g, Carubv10000827m.g, Carubv10024142m.g, Carubv10007086m.g, Carubv10001670m.g, Carubv10011096m.g, Carubv10016663m.g, Carubv10005809m.g, Carubv10018887m.g, Carubv10006355m.g, Carubv10024989m.g, Carubv10022545m.g, Carubv10006719m.g, Carubv10006775m.g, Carubv10001762m.g, Carubv10025462m.g, Carubv10016359m.g, Carubv10019253m.g, Carubv10021495m.g, Carubv10010555m.g, Carubv10015331m.g,
Carubv10022552m.g, Carubv10007663m.g, Carubv10001145m.g, Carubv10003195m.g, Carubv10000997m.g, Carubv10006853m.g, Carubv10022243m.g, Carubv10016361m.g, Carubv10018334m.g, Carubv10015000m.g, Carubv10008088m.g, Carubv10008303m.g, Carubv10003404m.g, Carubv10009063m.g, Carubv10021321m.g, Carubv10020269m.g, Carubv10012456m.g, Carubv10003169m.g, Carubv10003075m.g, Carubv10005845m.g, Carubv10013252m.g, Carubv10025981m.g, Carubv10007680m.g, Carubv10018843m.g, Carubv10008126m.g,
Carubv10018531m.g, Carubv10008453m.g, Carubv10009171m.g, Carubv10017727m.g, Carubv10015828m.g, Carubv10001024m.g, Carubv10027588m.g, Carubv10024839m.g, Carubv10010973m.g, Carubv10017118m.g, Carubv10026733m.g, Carubv10019371m.g, Carubv10004196m.g, Carubv10018195m.g, Carubv10002621m.g, Carubv10020733m.g, Carubv10012232m.g, Carubv10017440m.g, Carubv10014840m.g, Carubv10018572m.g, Carubv10015463m.g, Carubv10017884m.g, Carubv10019440m.g, Carubv10004990m.g, Carubv10023124m.g,
Carubv10017450m.g, Carubv10001585m.g, Carubv10016253m.g, Carubv10011333m.g, Carubv10027509m.g, Carubv10014741m.g, Carubv10028649m.g, Carubv10016909m.g, Carubv10023938m.g, Carubv10024057m.g, Carubv10000495m.g, Carubv10011993m.g, Carubv10015215m.g, Carubv10001973m.g, Carubv10028471m.g, Carubv10020409m.g, Carubv10002213m.g, Carubv10028180m.g, Carubv10020588m.g, Carubv10018618m.g, Carubv10009058m.g, Carubv10002620m.g, Carubv10009217m.g, Carubv10022666m.g, Carubv10011155m.g,
Carubv10006962m.g, Carubv10013845m.g, Carubv10022317m.g, Carubv10019213m.g, Carubv10024350m.g, Carubv10005143m.g, Carubv10025942m.g, Carubv10018527m.g, Carubv10000689m.g, Carubv10005371m.g, Carubv10005224m.g, Carubv10018118m.g, Carubv10011944m.g, Carubv10014181m.g, Carubv10024890m.g, Carubv10027189m.g, Carubv10008849m.g, Carubv10001119m.g, Carubv10003752m.g, Carubv10011730m.g, Carubv10007072m.g, Carubv10013982m.g, Carubv10002486m.g, Carubv10004844m.g, Carubv10027599m.g,
Carubv10001721m.g, Carubv10015559m.g, Carubv10023943m.g, Carubv10028272m.g, Carubv10013800m.g, Carubv10011166m.g, Carubv10001715m.g, Carubv10024393m.g, Carubv10017766m.g, Carubv10020111m.g, Carubv10026763m.g, Carubv10023433m.g, Carubv10011298m.g, Carubv10023923m.g, Carubv10025230m.g, Carubv10021099m.g, Carubv10005586m.g, Carubv10005839m.g, Carubv10022410m.g, Carubv10021714m.g, Carubv10012355m.g, Carubv10015774m.g, Carubv10024551m.g, Carubv10018438m.g, Carubv10002643m.g,
Carubv10024250m.g, Carubv10015968m.g, Carubv10018166m.g, Carubv10018926m.g, Carubv10005420m.g, Carubv10011806m.g, Carubv10014812m.g, Carubv10025753m.g, Carubv10005332m.g, Carubv10027752m.g, Carubv10012627m.g, Carubv10009454m.g, Carubv10011867m.g, Carubv10020830m.g, Carubv10016039m.g, Carubv10020464m.g, Carubv10007374m.g, Carubv10013102m.g, Carubv10004652m.g, Carubv10025183m.g, Carubv10020655m.g, Carubv10008144m.g, Carubv10000332m.g, Carubv10008134m.g, Carubv10011251m.g,
Carubv10003383m.g, Carubv10025866m.g, Carubv10011124m.g, Carubv10014123m.g, Carubv10023406m.g, Carubv10003595m.g, Carubv10015856m.g, Carubv10004686m.g, Carubv10012022m.g, Carubv10022076m.g, Carubv10011835m.g, Carubv10014177m.g, Carubv10016661m.g, Carubv10026284m.g, Carubv10026122m.g, Carubv10007177m.g, Carubv10016664m.g, Carubv10023133m.g, Carubv10025212m.g, Carubv10022827m.g, Carubv10014987m.g, Carubv10027916m.g, Carubv10027252m.g, Carubv10024603m.g, Carubv10024101m.g,
Carubv10028423m.g, Carubv10027772m.g, Carubv10007809m.g, Carubv10028215m.g, Carubv10019163m.g, Carubv10008771m.g, Carubv10017469m.g, Carubv10008222m.g, Carubv10019135m.g, Carubv10014846m.g, Carubv10016049m.g, Carubv10019265m.g, Carubv10007723m.g, Carubv10011065m.g, Carubv10021520m.g, Carubv10014325m.g, Carubv10025217m.g, Carubv10024844m.g, Carubv10028665m.g, Carubv10001805m.g, Carubv10014258m.g, Carubv10011762m.g, Carubv10000458m.g, Carubv10025496m.g, Carubv10007321m.g,
Carubv10027219m.g, Carubv10028321m.g, Carubv10021888m.g, Carubv10001831m.g, Carubv10013183m.g, Carubv10005987m.g, Carubv10027766m.g, Carubv10001278m.g, Carubv10017033m.g, Carubv10019137m.g, Carubv10028638m.g, Carubv10022207m.g, Carubv10000248m.g, Carubv10008456m.g, Carubv10019710m.g, Carubv10014356m.g, Carubv10026264m.g, Carubv10028453m.g, Carubv10006845m.g, Carubv10021608m.g, Carubv10026370m.g, Carubv10002465m.g, Carubv10009723m.g, Carubv10005526m.g, Carubv10019455m.g,
Carubv10015405m.g, Carubv10026249m.g, Carubv10002020m.g, Carubv10002395m.g, Carubv10003529m.g, Carubv10014994m.g, Carubv10017962m.g, Carubv10003484m.g, Carubv10017990m.g, Carubv10012759m.g, Carubv10021648m.g, Carubv10011879m.g, Carubv10026939m.g, Carubv10015627m.g, Carubv10023391m.g, Carubv10009444m.g, Carubv10025944m.g, Carubv10005862m.g, Carubv10018417m.g, Carubv10025579m.g, Carubv10020985m.g, Carubv10008253m.g, Carubv10012725m.g, Carubv10018870m.g, Carubv10025883m.g,
Carubv10002387m.g, Carubv10026711m.g, Carubv10008460m.g, Carubv10020425m.g, Carubv10013969m.g, Carubv10003611m.g, Carubv10014974m.g, Carubv10028256m.g, Carubv10005810m.g, Carubv10007021m.g, Carubv10000811m.g, Carubv10012377m.g, Carubv10000170m.g, Carubv10015622m.g, Carubv10010571m.g, Carubv10015448m.g, Carubv10015352m.g, Carubv10009249m.g, Carubv10017304m.g, Carubv10004719m.g, Carubv10024536m.g, Carubv10011100m.g, Carubv10021733m.g, Carubv10019405m.g, Carubv10025280m.g,
Carubv10023474m.g, Carubv10022017m.g, Carubv10026784m.g, Carubv10021491m.g, Carubv10026319m.g, Carubv10015788m.g, Carubv10022991m.g, Carubv10015212m.g, Carubv10015444m.g, Carubv10019758m.g, Carubv10013044m.g, Carubv10010610m.g, Carubv10007592m.g, Carubv10010213m.g, Carubv10008764m.g, Carubv10017083m.g, Carubv10019795m.g, Carubv10010791m.g, Carubv10001220m.g, Carubv10023603m.g, Carubv10025654m.g, Carubv10009971m.g, Carubv10003486m.g, Carubv10008649m.g, Carubv10026708m.g,
Carubv10007150m.g, Carubv10015891m.g, Carubv10019038m.g, Carubv10006037m.g, Carubv10000237m.g, Carubv10010540m.g, Carubv10025461m.g, Carubv10001004m.g, Carubv10025220m.g, Carubv10022005m.g, Carubv10015068m.g, Carubv10025047m.g, Carubv10012140m.g, Carubv10017805m.g, Carubv10015081m.g, Carubv10024236m.g, Carubv10013745m.g, Carubv10002260m.g, Carubv10009211m.g, Carubv10003117m.g, Carubv10019171m.g, Carubv10004545m.g, Carubv10027279m.g, Carubv10007329m.g, Carubv10007148m.g,
Carubv10018975m.g

Targets with a motif in a conserved element (1428):
Carubv10010349m.g, Carubv10013217m.g, Carubv10024280m.g, Carubv10016239m.g, Carubv10027547m.g, Carubv10013259m.g, Carubv10024696m.g, Carubv10000856m.g, Carubv10003429m.g, Carubv10004016m.g, Carubv10002401m.g, Carubv10028054m.g, Carubv10027800m.g, Carubv10010297m.g, Carubv10003695m.g, Carubv10000310m.g, Carubv10001385m.g, Carubv10006974m.g, Carubv10025659m.g, Carubv10020072m.g, Carubv10027555m.g, Carubv10015407m.g, Carubv10024689m.g, Carubv10015106m.g, Carubv10024708m.g,
Carubv10006788m.g, Carubv10009567m.g, Carubv10017966m.g, Carubv10007207m.g, Carubv10018879m.g, Carubv10020755m.g, Carubv10001448m.g, Carubv10002889m.g, Carubv10021664m.g, Carubv10019485m.g, Carubv10003178m.g, Carubv10000242m.g, Carubv10000021m.g, Carubv10004474m.g, Carubv10013082m.g, Carubv10000087m.g, Carubv10024503m.g, Carubv10024076m.g, Carubv10026472m.g, Carubv10006078m.g, Carubv10003460m.g, Carubv10025171m.g, Carubv10013774m.g, Carubv10026041m.g, Carubv10018827m.g,
Carubv10002570m.g, Carubv10025965m.g, Carubv10014509m.g, Carubv10009235m.g, Carubv10017551m.g, Carubv10018821m.g, Carubv10023408m.g, Carubv10028096m.g, Carubv10016853m.g, Carubv10014863m.g, Carubv10010664m.g, Carubv10026372m.g, Carubv10012498m.g, Carubv10025467m.g, Carubv10013123m.g, Carubv10005476m.g, Carubv10008640m.g, Carubv10020375m.g, Carubv10007444m.g, Carubv10027353m.g, Carubv10015047m.g, Carubv10021849m.g, Carubv10026272m.g, Carubv10012952m.g, Carubv10016268m.g,
Carubv10015855m.g, Carubv10009414m.g, Carubv10011961m.g, Carubv10005293m.g, Carubv10016632m.g, Carubv10014759m.g, Carubv10024041m.g, Carubv10005872m.g, Carubv10020360m.g, Carubv10014777m.g, Carubv10016700m.g, Carubv10006392m.g, Carubv10013427m.g, Carubv10028646m.g, Carubv10000321m.g, Carubv10000232m.g, Carubv10000996m.g, Carubv10027719m.g, Carubv10027116m.g, Carubv10015646m.g, Carubv10024523m.g, Carubv10020713m.g, Carubv10001583m.g, Carubv10013503m.g, Carubv10007354m.g,
Carubv10007631m.g, Carubv10015597m.g, Carubv10006213m.g, Carubv10002217m.g, Carubv10010971m.g, Carubv10015330m.g, Carubv10023712m.g, Carubv10010850m.g, Carubv10001748m.g, Carubv10016081m.g, Carubv10018200m.g, Carubv10022452m.g, Carubv10022184m.g, Carubv10028073m.g, Carubv10008650m.g, Carubv10009930m.g, Carubv10006714m.g, Carubv10015574m.g, Carubv10010477m.g, Carubv10010431m.g, Carubv10021291m.g, Carubv10009878m.g, Carubv10007569m.g, Carubv10002985m.g, Carubv10008080m.g,
Carubv10011121m.g, Carubv10012278m.g, Carubv10022300m.g, Carubv10012364m.g, Carubv10012223m.g, Carubv10011014m.g, Carubv10018362m.g, Carubv10006840m.g, Carubv10019928m.g, Carubv10022548m.g, Carubv10003586m.g, Carubv10009142m.g, Carubv10022942m.g, Carubv10000940m.g, Carubv10027860m.g, Carubv10021388m.g, Carubv10022154m.g, Carubv10027096m.g, Carubv10002579m.g, Carubv10013066m.g, Carubv10010935m.g, Carubv10028484m.g, Carubv10002513m.g, Carubv10014084m.g, Carubv10012564m.g,
Carubv10003457m.g, Carubv10010134m.g, Carubv10015224m.g, Carubv10013625m.g, Carubv10022777m.g, Carubv10014970m.g, Carubv10018596m.g, Carubv10000120m.g, Carubv10007063m.g, Carubv10010133m.g, Carubv10004911m.g, Carubv10011125m.g, Carubv10010099m.g, Carubv10010739m.g, Carubv10001956m.g, Carubv10013976m.g, Carubv10020628m.g, Carubv10001256m.g, Carubv10016336m.g, Carubv10001654m.g, Carubv10014616m.g, Carubv10027583m.g, Carubv10007050m.g, Carubv10011575m.g, Carubv10023380m.g,
Carubv10028153m.g, Carubv10003397m.g, Carubv10012213m.g, Carubv10012587m.g, Carubv10006999m.g, Carubv10011939m.g, Carubv10001620m.g, Carubv10018600m.g, Carubv10006709m.g, Carubv10005666m.g, Carubv10013726m.g, Carubv10018305m.g, Carubv10016186m.g, Carubv10018888m.g, Carubv10006043m.g, Carubv10012006m.g, Carubv10005395m.g, Carubv10016474m.g, Carubv10023771m.g, Carubv10012617m.g, Carubv10023671m.g, Carubv10000775m.g, Carubv10018752m.g, Carubv10015596m.g, Carubv10009998m.g,
Carubv10002006m.g, Carubv10002165m.g, Carubv10016636m.g, Carubv10026106m.g, Carubv10002282m.g, Carubv10019307m.g, Carubv10001967m.g, Carubv10009753m.g, Carubv10028282m.g, Carubv10002518m.g, Carubv10009810m.g, Carubv10013666m.g, Carubv10005841m.g, Carubv10006207m.g, Carubv10009008m.g, Carubv10022328m.g, Carubv10025576m.g, Carubv10026168m.g, Carubv10015382m.g, Carubv10000569m.g, Carubv10005360m.g, Carubv10014256m.g, Carubv10006494m.g, Carubv10006606m.g, Carubv10016854m.g,
Carubv10010006m.g, Carubv10017626m.g, Carubv10000388m.g, Carubv10011439m.g, Carubv10003514m.g, Carubv10008723m.g, Carubv10002177m.g, Carubv10015521m.g, Carubv10027069m.g, Carubv10002751m.g, Carubv10027704m.g, Carubv10007773m.g, Carubv10004112m.g, Carubv10028379m.g, Carubv10012971m.g, Carubv10004150m.g, Carubv10006432m.g, Carubv10009634m.g, Carubv10003322m.g, Carubv10002670m.g, Carubv10013539m.g, Carubv10012315m.g, Carubv10012218m.g, Carubv10012107m.g, Carubv10010386m.g,
Carubv10027995m.g, Carubv10026047m.g, Carubv10022110m.g, Carubv10022362m.g, Carubv10004154m.g, Carubv10004327m.g, Carubv10016277m.g, Carubv10002462m.g, Carubv10015223m.g, Carubv10025061m.g, Carubv10026566m.g, Carubv10017826m.g, Carubv10015710m.g, Carubv10028441m.g, Carubv10016016m.g, Carubv10024103m.g, Carubv10013451m.g, Carubv10023180m.g, Carubv10017334m.g, Carubv10003395m.g, Carubv10028629m.g, Carubv10009691m.g, Carubv10022810m.g, Carubv10013792m.g, Carubv10019589m.g,
Carubv10021422m.g, Carubv10005772m.g, Carubv10014928m.g, Carubv10005607m.g, Carubv10008192m.g, Carubv10024379m.g, Carubv10003916m.g, Carubv10026289m.g, Carubv10016535m.g, Carubv10021669m.g, Carubv10027290m.g, Carubv10009895m.g, Carubv10023889m.g, Carubv10005552m.g, Carubv10003795m.g, Carubv10026025m.g, Carubv10019438m.g, Carubv10006410m.g, Carubv10013663m.g, Carubv10018492m.g, Carubv10013274m.g, Carubv10013674m.g, Carubv10028000m.g, Carubv10025185m.g, Carubv10021279m.g,
Carubv10004713m.g, Carubv10003943m.g, Carubv10011468m.g, Carubv10012057m.g, Carubv10004417m.g, Carubv10000080m.g, Carubv10008815m.g, Carubv10016006m.g, Carubv10013852m.g, Carubv10005087m.g, Carubv10002481m.g, Carubv10012622m.g, Carubv10000126m.g, Carubv10017476m.g, Carubv10002419m.g, Carubv10016683m.g, Carubv10011986m.g, Carubv10002162m.g, Carubv10014007m.g, Carubv10003401m.g, Carubv10012245m.g, Carubv10022225m.g, Carubv10010750m.g, Carubv10000885m.g, Carubv10027243m.g,
Carubv10019312m.g, Carubv10015892m.g, Carubv10028318m.g, Carubv10004311m.g, Carubv10021621m.g, Carubv10003673m.g, Carubv10004284m.g, Carubv10009479m.g, Carubv10012159m.g, Carubv10022422m.g, Carubv10028061m.g, Carubv10011058m.g, Carubv10015745m.g, Carubv10021490m.g, Carubv10011364m.g, Carubv10013230m.g, Carubv10011849m.g, Carubv10001539m.g, Carubv10022135m.g, Carubv10010465m.g, Carubv10003128m.g, Carubv10014153m.g, Carubv10003430m.g, Carubv10028477m.g, Carubv10003422m.g,
Carubv10003077m.g, Carubv10025581m.g, Carubv10025485m.g, Carubv10003335m.g, Carubv10002075m.g, Carubv10015897m.g, Carubv10004013m.g, Carubv10014290m.g, Carubv10026456m.g, Carubv10025853m.g, Carubv10010559m.g, Carubv10000254m.g, Carubv10010304m.g, Carubv10019345m.g, Carubv10019419m.g, Carubv10010764m.g, Carubv10007121m.g, Carubv10007227m.g, Carubv10001124m.g, Carubv10023400m.g, Carubv10008285m.g, Carubv10015237m.g, Carubv10015749m.g, Carubv10027880m.g, Carubv10007612m.g,
Carubv10009198m.g, Carubv10020646m.g, Carubv10019267m.g, Carubv10005238m.g, Carubv10003753m.g, Carubv10027964m.g, Carubv10019690m.g, Carubv10009825m.g, Carubv10019062m.g, Carubv10011417m.g, Carubv10015381m.g, Carubv10009057m.g, Carubv10025695m.g, Carubv10011360m.g, Carubv10013223m.g, Carubv10016242m.g, Carubv10016768m.g, Carubv10012447m.g, Carubv10009869m.g, Carubv10006414m.g, Carubv10008321m.g, Carubv10019806m.g, Carubv10018688m.g, Carubv10015369m.g, Carubv10019094m.g,
Carubv10021981m.g, Carubv10019982m.g, Carubv10025754m.g, Carubv10018612m.g, Carubv10003126m.g, Carubv10013443m.g, Carubv10008319m.g, Carubv10019104m.g, Carubv10015843m.g, Carubv10016753m.g, Carubv10022308m.g, Carubv10019855m.g, Carubv10013336m.g, Carubv10005098m.g, Carubv10027216m.g, Carubv10000593m.g, Carubv10001087m.g, Carubv10000156m.g, Carubv10005063m.g, Carubv10016091m.g, Carubv10013174m.g, Carubv10022021m.g, Carubv10024381m.g, Carubv10011098m.g, Carubv10026831m.g,
Carubv10010016m.g, Carubv10013587m.g, Carubv10006010m.g, Carubv10025670m.g, Carubv10003049m.g, Carubv10001313m.g, Carubv10026620m.g, Carubv10028138m.g, Carubv10009551m.g, Carubv10021823m.g, Carubv10020730m.g, Carubv10021938m.g, Carubv10017120m.g, Carubv10009163m.g, Carubv10016731m.g, Carubv10021365m.g, Carubv10012448m.g, Carubv10027834m.g, Carubv10002828m.g, Carubv10022360m.g, Carubv10004472m.g, Carubv10024155m.g, Carubv10015534m.g, Carubv10023315m.g, Carubv10017134m.g,
Carubv10011483m.g, Carubv10007089m.g, Carubv10024484m.g, Carubv10022495m.g, Carubv10027310m.g, Carubv10011809m.g, Carubv10027621m.g, Carubv10015636m.g, Carubv10006342m.g, Carubv10012556m.g, Carubv10016869m.g, Carubv10022801m.g, Carubv10018646m.g, Carubv10025841m.g, Carubv10005665m.g, Carubv10015136m.g, Carubv10020679m.g, Carubv10004007m.g, Carubv10020793m.g, Carubv10007291m.g, Carubv10001131m.g, Carubv10023040m.g, Carubv10017710m.g, Carubv10020861m.g, Carubv10007173m.g
